NADH dehydrogenase in Eubacterium eligens ATCC 27750

Genome GCF_000146185.1 (Clostridia); 2 of 15 orthologous groups present.

- NuoI, Formate hydrogenlyase subunit 6/NADH:ubiquinone oxidoreductase 23 kD subunit (chain I) (COG1143; EC 7.1.1.2): EUBELI_RS06275 (WP_012739527.1, 922 aa), EUBELI_RS09370 (WP_012740170.1, 56 aa)
  a ubiquinone + NADH + 5 H(+)(in) = a ubiquinol + NAD(+) + 4 H(+)(out)
- NuoF, NADH:ubiquinone oxidoreductase, NADH-binding 51 kD subunit (chain F) (COG1894; EC 7.1.1.2): EUBELI_RS00965 (WP_041687872.1, 611 aa)
  a ubiquinone + NADH + 5 H(+)(in) = a ubiquinol + NAD(+) + 4 H(+)(out)
Not found in this genome: NuoB (COG0377), NuoD (COG0649), NuoK (COG0713), NuoA (COG0838), NuoJ (COG0839), NuoC (COG0852), NuoH (COG1005), NuoN (COG1007), NuoM (COG1008), NuoL (COG1009), NuoG (COG1034), NuoE (COG1905), NDUFA12 (COG3761)
